# Phytohormone action > signalling peptides > NCRP (non-cysteine-rich-peptide) category > CLE-TDIF-peptide activity

Organism: Dioscorea dumetorum
Source: MapMan bin assignment (PLAZA 5.0)

Phytohormone action > signalling peptides > NCRP (non-cysteine-rich-peptide) category > CLE-TDIF-peptide activity > TDIF-precursor polypeptide (2):
- DDU509G0038
- DDU689G0454

Phytohormone action > signalling peptides > NCRP (non-cysteine-rich-peptide) category > CLE-TDIF-peptide activity > TDIF-peptide receptor (PXY) (2):
DDU744G0013, DDU002G0627

Identifier: 11.10.1.9
Parent bin: Phytohormone action > signalling peptides > NCRP (non-cysteine-rich-peptide) category
Child terms with annotated genes: Phytohormone action > signalling peptides > NCRP (non-cysteine-rich-peptide) category > CLE-TDIF-peptide activity > TDIF-precursor polypeptide (2); Phytohormone action > signalling peptides > NCRP (non-cysteine-rich-peptide) category > CLE-TDIF-peptide activity > TDIF-peptide receptor (PXY) (2)
